EMBL GEMs Erythrobacter vulgaris: Pentose phosphate pathway
Organism: Erythrobacter vulgaris
13 reactions and 10 genes.
The model file names no subsystems; reactions are grouped by the subsystem or pathway that their identifiers have in BiGG, VMH, KEGG or MetaCyc, so a group may be only a fragment of its pathway.

1. Glucose 6-phosphate dehydrogenase (G6PDH2r), EC 1.1.1.49
   D-Glucose 6-phosphate + NADP+ <=> 6-phospho-D-glucono-1,5-lactone + H+ + NADPH  (cytosol)
   Genes: WP_040965101.1

2. 6-phosphogluconolactonase (PGL), EC 3.1.1.31
   6-phospho-D-glucono-1,5-lactone + H2O => 6-Phospho-D-gluconate + H+  (cytosol)
   Genes: WP_040965151.1

3. 6-phosphogluconate dehydratase (EDD), EC 4.2.1.12
   6-Phospho-D-gluconate => 2-Dehydro-3-deoxy-D-gluconate 6-phosphate + H2O  (cytosol)
   Genes: WP_040965102.1

4. 2-dehydro-3-deoxy-phosphogluconate aldolase (EDA), EC 4.1.2.55
   2-Dehydro-3-deoxy-D-gluconate 6-phosphate => Glyceraldehyde 3-phosphate + Pyruvate  (cytosol)
   Genes: WP_084573186.1

5. Transaldolase (TALA), EC 2.2.1.2
   Glyceraldehyde 3-phosphate + Sedoheptulose 7-phosphate <=> D-Erythrose 4-phosphate + D-Fructose 6-phosphate  (cytosol)
   Genes: WP_040965811.1

6. Sedoheptulose 1,7-bisphosphate D-glyceraldehyde-3-phosphate-lyase (FBA3), EC 4.1.2.13
   Sedoheptulose 1,7-bisphosphate <=> Dihydroxyacetone phosphate + D-Erythrose 4-phosphate  (cytosol)
   Genes: WP_040965959.1

7. Transketolase (TKT2), EC 2.2.1.1
   D-Erythrose 4-phosphate + D-Xylulose 5-phosphate <=> D-Fructose 6-phosphate + Glyceraldehyde 3-phosphate  (cytosol)
   Genes: WP_040965955.1

8. Transketolase (TKT1), EC 2.2.1.1
   Alpha-D-Ribose 5-phosphate + D-Xylulose 5-phosphate <=> Glyceraldehyde 3-phosphate + Sedoheptulose 7-phosphate  (cytosol)
   Genes: WP_040965955.1

9. Phosphofructokinase (s7p) (PFK_3), EC 2.7.1.11
   ATP + Sedoheptulose 7-phosphate => ADP + H+ + Sedoheptulose 1,7-bisphosphate  (cytosol)

10. Glucose 6 phosphate isomerase (G6PI), EC 5.3.1.9
   D-Glucose 6-phosphate <=> Beta D glucose 6 phosphate  (cytosol)
   Genes: WP_040965896.1

11. Beta-D-Glucose-6-phosphate NADP+ 1-oxoreductase (G6PBDH), EC 1.1.1.49
   NADP+ + Beta D glucose 6 phosphate => 6-phospho-D-glucono-1,5-lactone + H+ + NADPH  (cytosol)
   Genes: WP_040965101.1

12. Ribose-5-phosphate isomerase (RPI), EC 5.3.1.6
   Alpha-D-Ribose 5-phosphate <=> D-Ribulose 5-phosphate  (cytosol)
   Genes: WP_040963672.1

13. Ribulose 5-phosphate 3-epimerase (RPE), EC 5.1.3.1
   D-Ribulose 5-phosphate <=> D-Xylulose 5-phosphate  (cytosol)
   Genes: WP_040964550.1